Organism: Chenopodium quinoa
Source: MapMan bin assignment (MapMan store resource 546)

Genes assigned to this bin (2):
- aur62022364-ra
- aur62034338-ra

MapMan bin: RNA processing > RNA homeostasis > NMD Nonsense-Mediated Decay > co-effector protein (UPF3)
Identifier: 16.4.6.5
Parent bin: RNA processing > RNA homeostasis > NMD Nonsense-Mediated Decay
